A KEGG organism pathway
Organism: Sphingorhabdus lutea (Prokaryotes > Bacteria > Alphaproteobacteria > Sphingorhabdus)
The steps and any description are KEGG's general ones. This genome's genes are matched to them by orthology.

Interactions and regulation (reference wiring, genes placed by orthology):
  LPB140_08740 [iscS]/LPB140_08745 [iscS] activates sseA.
  LPB140_08740 [iscS]/LPB140_08745 [iscS] activates LPB140_05705 [moeB].

Genes:
  LPB140_08740: aminotransferase [K04487; EC 2.8.1.7]
  LPB140_08745: aminotransferase [K04487; EC 2.8.1.7]
  sseA (LPB140_00655): 3-mercaptopyruvate sulfurtransferase [K01011; EC 2.8.1.1, 2.8.1.2]
  LPB140_11305: tRNA 2-thiouridine(34) synthase MnmA [K00566; EC 2.8.1.13]
  LPB140_00530: hypothetical protein [K03635; EC 2.8.1.12]
  LPB140_00540: cyclic pyranopterin phosphate synthase MoaA [K03639; EC 4.1.99.22]
  LPB140_05705: molybdopterin biosynthesis protein MoeB [K21029; EC 2.7.7.80]
  LPB140_00520: molybdenum cofactor biosynthesis protein C [K03637; EC 4.6.1.17]
  LPB140_00525: molybdenum cofactor biosynthesis protein B [K03638; EC 2.7.7.75]
  LPB140_04400: thiamine biosynthesis protein ThiS [K03154]
  LPB140_08295: hypothetical protein

This pathway is Sulfur relay system - Sphingorhabdus lutea.
KEGG pathway sphl04122
Class: Genetic Information Processing > Folding, sorting and degradation
